Porphyrin metabolism - Sphingomonas hengshuiensis
KEGG pathway sphi00860
Organism: Sphingomonas hengshuiensis (Prokaryotes > Bacteria > Alphaproteobacteria > Sphingomonas)
Projected from a reference pathway through KEGG orthologs, so not all of it need apply to this organism.
Class: Metabolism > Metabolism of cofactors and vitamins

[Heme biosynthesis, plants and bacteria, glutamate => heme (module M00121, partly present)]
(1) L-Glutamate => L-Glutamyl-tRNA(Glu). tRNA(Glu) + L-Glutamate + ATP <=> L-Glutamyl-tRNA(Glu) + Diphosphate + AMP (R05578, EC 6.1.1.17). Catalysed by glutamyl-tRNA synthetase: TS85_08595, TS85_19815.
(2) L-Glutamyl-tRNA(Glu) => (S)-4-Amino-5-oxopentanoate. Reaction R04109. No gene is listed for this step.
(3) (S)-4-Amino-5-oxopentanoate => 5-Aminolevulinate. Reaction R02272. No gene is listed for this step.
(4) 5-Aminolevulinate => Porphobilinogen. 2 5-Aminolevulinate <=> Porphobilinogen + 2 H2O (R00036, EC 4.2.1.24). Catalysed by porphobilinogen synthase: TS85_06660.
(5) Porphobilinogen => Hydroxymethylbilane. 4 Porphobilinogen + H2O <=> Hydroxymethylbilane + 4 Ammonia (R00084, EC 2.5.1.61). Catalysed by hydroxymethylbilane synthase: TS85_20340.
(6) Hydroxymethylbilane => Uroporphyrinogen III. Hydroxymethylbilane <=> Uroporphyrinogen III + H2O (R03165, EC 4.2.1.75). Catalysed by uroporphyrinogen-III synthase: TS85_20345.
(7) Uroporphyrinogen III => Coproporphyrinogen III. Uroporphyrinogen III <=> Coproporphyrinogen III + 4 CO2 (R03197, EC 4.1.1.37). Catalysed by uroporphyrinogen decarboxylase: TS85_20055.
(8) Coproporphyrinogen III => Protoporphyrinogen IX. Coproporphyrinogen III + Oxygen <=> Protoporphyrinogen IX + 2 CO2 + 2 H2O (R03220, EC 1.3.3.3). Catalysed by coproporphyrinogen III oxidase: TS85_02350. Alternatively: Coproporphyrinogen III + 2 S-Adenosyl-L-methionine <=> Protoporphyrinogen IX + 2 CO2 + 2 L-Methionine + 2 5'-Deoxyadenosine (R06895, EC 1.3.98.3). Catalysed by oxygen-independent coproporphyrinogen III oxidase: TS85_16430.
(9) Protoporphyrinogen IX => Protoporphyrin. Protoporphyrinogen IX + 3 Acceptor <=> Protoporphyrin + 3 Reduced acceptor (R12605, EC 1.3.99.-). Catalysed by protoporphyrinogen IX oxidase: TS85_07610, TS85_20060.
(10) Protoporphyrin => Heme. Protoporphyrin + Fe2+ <=> Heme + 2 H+ (R00310, EC 4.98.1.1). Catalysed by protoporphyrin/coproporphyrin ferrochelatase: hemH (TS85_22155).

[Siroheme biosynthesis, glutamyl-tRNA => siroheme (module M00846, partly present)]
(1) L-Glutamyl-tRNA(Glu) => (S)-4-Amino-5-oxopentanoate. Reaction R04109. No gene is listed for this step.
(2) (S)-4-Amino-5-oxopentanoate => 5-Aminolevulinate. Reaction R02272. No gene is listed for this step.
(3) 5-Aminolevulinate => Porphobilinogen. Reaction R00036 (TS85_06660), as in step 4 of module M00121.
(4) Porphobilinogen => Hydroxymethylbilane. Reaction R00084 (TS85_20340), as in step 5 of module M00121.
(5) Hydroxymethylbilane => Uroporphyrinogen III. Reaction R03165 (TS85_20345), as in step 6 of module M00121.
(6) Uroporphyrinogen III => Precorrin 2. 2 S-Adenosyl-L-methionine + Uroporphyrinogen III <=> 2 S-Adenosyl-L-homocysteine + Precorrin 2 (R03194, EC 2.1.1.107). Catalysed by uroporphyrin-III C-methyltransferase / precorrin-2 dehydrogenase / sirohydrochlorin ferrochelatase: TS85_19425; uroporphyrin-III C-methyltransferase: TS85_09235, TS85_18605.
(7) Precorrin 2 => Sirohydrochlorin. Precorrin 2 + NAD+ <=> Sirohydrochlorin + NADH + H+ (R03947, EC 1.3.1.76). Catalysed by uroporphyrin-III C-methyltransferase / precorrin-2 dehydrogenase / sirohydrochlorin ferrochelatase: TS85_19425.
(8) Sirohydrochlorin => Siroheme. Siroheme + 2 H+ <=> Fe2+ + Sirohydrochlorin (R02864, EC 4.99.1.4). Catalysed by uroporphyrin-III C-methyltransferase / precorrin-2 dehydrogenase / sirohydrochlorin ferrochelatase: TS85_19425.

[Further reactions]
* Hydrogenobyrinate a,c diamide => Cob(II)yrinate a,c diamide. Hydrogenobyrinate a,c diamide + Cobalt ion + ATP + H2O <=> Cob(II)yrinate a,c diamide + Orthophosphate + ADP + H+ (R05227, EC 6.6.1.2). Catalysed by cobaltochelatase CobN: TS85_05255; cobaltochelatase CobS: TS85_01230; cobaltochelatase CobT: TS85_01240.
* Cob(II)yrinate a,c diamide => Adenosyl cobyrinate a,c diamide. 2 ATP + 2 Cob(II)yrinate a,c diamide + [Reduced NADPH---hemoprotein reductase] <=> 2 Triphosphate + 2 Adenosyl cobyrinate a,c diamide + [Oxidized NADPH---hemoprotein reductase] (R12184, EC 2.5.1.17). Catalysed by cob(I)alamin adenosyltransferase: TS85_16715.
* Coproporphyrin III => Fe-coproporphyrin III. Fe-coproporphyrin III + 2 H+ <=> Coproporphyrin III + Fe2+ (R11329, EC 4.99.1.9). Catalysed by protoporphyrin/coproporphyrin ferrochelatase: hemH.
* Glycine => 5-Aminolevulinate. Succinyl-CoA + Glycine <=> 5-Aminolevulinate + CoA + CO2 (R00830, EC 2.3.1.37). Catalysed by 5-aminolevulinate synthase: TS85_21815, TS85_22945.
* Cob(I)yrinate a,c diamide => Adenosyl cobyrinate a,c diamide. Cob(I)yrinate a,c diamide + ATP <=> Adenosyl cobyrinate a,c diamide + Triphosphate (R05220, EC 2.5.1.17). Catalysed by cob(I)alamin adenosyltransferase: TS85_16715.
* Uroporphyrinogen I => Coproporphyrinogen I. Uroporphyrinogen I <=> Coproporphyrinogen I + 4 CO2 (R04972, EC 4.1.1.37). Catalysed by uroporphyrinogen decarboxylase: TS85_20055.
* Protoporphyrin => Magnesium protoporphyrin. ATP + Protoporphyrin + Magnesium cation + H2O <=> ADP + Orthophosphate + Magnesium protoporphyrin + 2 H+ (R03877, EC 6.6.1.1). Catalysed by magnesium chelatase subunit H: bchH (TS85_22995); magnesium chelatase subunit D: TS85_22870; magnesium chelatase subunit I: TS85_22865.
* Magnesium protoporphyrin => Magnesium protoporphyrin monomethyl ester. S-Adenosyl-L-methionine + Magnesium protoporphyrin <=> S-Adenosyl-L-homocysteine + Magnesium protoporphyrin monomethyl ester (R04237, EC 2.1.1.11). Catalysed by magnesium-protoporphyrin O-methyltransferase: TS85_22985.
* Magnesium protoporphyrin monomethyl ester => 13(1)-Hydroxy-magnesium-protoporphyrin IX 13-monomethyl ester. Magnesium protoporphyrin monomethyl ester + NADPH + H+ + Oxygen <=> 13(1)-Hydroxy-magnesium-protoporphyrin IX 13-monomethyl ester + NADP+ + H2O (R06265, EC 1.14.13.81). Catalysed by magnesium-protoporphyrin IX monomethyl ester (oxidative) cyclase: TS85_22955.
* 13(1)-Hydroxy-magnesium-protoporphyrin IX 13-monomethyl ester => 13(1)-Oxo-magnesium-protoporphyrin IX 13-monomethyl ester. 13(1)-Hydroxy-magnesium-protoporphyrin IX 13-monomethyl ester + NADPH + H+ + Oxygen <=> 13(1)-Oxo-magnesium-protoporphyrin IX 13-monomethyl ester + NADP+ + 2 H2O (R06266, EC 1.14.13.81). Catalysed by magnesium-protoporphyrin IX monomethyl ester (oxidative) cyclase: TS85_22955.
* 13(1)-Oxo-magnesium-protoporphyrin IX 13-monomethyl ester => Divinylprotochlorophyllide. 13(1)-Oxo-magnesium-protoporphyrin IX 13-monomethyl ester + NADPH + H+ + Oxygen <=> Divinylprotochlorophyllide + NADP+ + 2 H2O (R06267, EC 1.14.13.81). Catalysed by magnesium-protoporphyrin IX monomethyl ester (oxidative) cyclase: TS85_22955.
* Chlorophyllide => Chlorophyll a. Chlorophyllide + Phytyl diphosphate <=> Chlorophyll a + Diphosphate (R06284, EC 2.5.1.62). Catalysed by chlorophyll/bacteriochlorophyll a synthase: TS85_23025.
* Chlorophyllide => 3-Vinylbacteriochlorophyllide a. Chlorophyllide + 2 Reduced ferredoxin + ATP + H2O + 2 H+ <=> 3-Vinylbacteriochlorophyllide a + 2 Oxidized ferredoxin + ADP + Orthophosphate (R09053, EC 1.3.7.15). Catalysed by 3,8-divinyl chlorophyllide a/chlorophyllide a reductase subunit X: TS85_22905; 3,8-divinyl chlorophyllide a/chlorophyllide a reductase subunit Y: TS85_22910; 3,8-divinyl chlorophyllide a/chlorophyllide a reductase subunit Z: TS85_22915.
* 3-Vinylbacteriochlorophyllide a => 3-Hydroxyethylbacteriochlorophyllide a. 3-Vinylbacteriochlorophyllide a + H2O <=> 3-Hydroxyethylbacteriochlorophyllide a (R09054, EC 4.2.1.165). Catalysed by 3-vinyl bacteriochlorophyllide hydratase: TS85_23010.
* 3-Hydroxyethylbacteriochlorophyllide a => Bacteriochlorophyllide a. 3-Hydroxyethylbacteriochlorophyllide a + NAD+ <=> Bacteriochlorophyllide a + NADH + H+ (R09055, EC 1.1.1.396). Catalysed by bacteriochlorophyllide a dehydrogenase: TS85_22900.
* Bacteriochlorophyllide b => Geranylgeranyl bacteriochlorophyllide b. Bacteriochlorophyllide b + Geranylgeranyl diphosphate <=> Geranylgeranyl bacteriochlorophyllide b + Diphosphate (R11517, EC 2.5.1.133). Catalysed by chlorophyll/bacteriochlorophyll a synthase: TS85_23025.
* Geranylgeranyl bacteriochlorophyllide b => Bacteriochlorophyll b. Geranylgeranyl bacteriochlorophyllide b + 3 NADPH + 3 H+ <=> Bacteriochlorophyll b + 3 NADP+ (R11518, EC 1.3.1.111). Catalysed by geranylgeranyl diphosphate/geranylgeranyl-bacteriochlorophyllide a reductase: TS85_23035.
* Bacteriochlorophyllide a => Geranylgeranyl bacteriochlorophyllide a. Geranylgeranyl diphosphate + Bacteriochlorophyllide a <=> Geranylgeranyl bacteriochlorophyllide a + Diphosphate (R11514, EC 2.5.1.133). Catalysed by chlorophyll/bacteriochlorophyll a synthase: TS85_23025.
* Geranylgeranyl bacteriochlorophyllide a => Bacteriochlorophyll a. Bacteriochlorophyll a + 3 NADP+ <=> Geranylgeranyl bacteriochlorophyllide a + 3 NADPH + 3 H+ (R11226, EC 1.3.1.111). Catalysed by geranylgeranyl diphosphate/geranylgeranyl-bacteriochlorophyllide a reductase: TS85_23035.
* Chlorophyllide => 3-Hydroxyethylchlorophyllide a. Chlorophyllide + H2O <=> 3-Hydroxyethylchlorophyllide a (R09059, EC 4.2.1.165). Catalysed by 3-vinyl bacteriochlorophyllide hydratase: TS85_23010.
* 3-Hydroxyethylchlorophyllide a => 3-Hydroxyethylbacteriochlorophyllide a. 3-Hydroxyethylchlorophyllide a + 2 Reduced ferredoxin + ATP + H2O + 2 H+ <=> 3-Hydroxyethylbacteriochlorophyllide a + 2 Oxidized ferredoxin + ADP + Orthophosphate (R09060, EC 1.3.7.15). Catalysed by 3,8-divinyl chlorophyllide a/chlorophyllide a reductase subunit X: TS85_22905; 3,8-divinyl chlorophyllide a/chlorophyllide a reductase subunit Y: TS85_22910; 3,8-divinyl chlorophyllide a/chlorophyllide a reductase subunit Z: TS85_22915.
* Chlorophyllide b => Chlorophyll b. Chlorophyllide b + Phytyl diphosphate <=> Chlorophyll b + Diphosphate (R09067, EC 2.5.1.62). Catalysed by chlorophyll/bacteriochlorophyll a synthase: TS85_23025.
* Protochlorophyllide => Chlorophyllide. Chlorophyllide + Oxidized ferredoxin + 2 ADP + 2 Orthophosphate <=> Protochlorophyllide + Reduced ferredoxin + 2 ATP + 2 H2O (R06282, EC 1.3.7.7). Catalysed by light-independent protochlorophyllide reductase subunit L: chlL (TS85_22990); light-independent protochlorophyllide reductase subunit B: TS85_23000.
* Fe2+ => Fe3+. Oxygen + 4 Fe2+ + 4 H+ <=> 4 Fe3+ + 2 H2O (R00078, EC 1.16.3.1). Catalysed by bacterioferritin: TS85_14690.
* Heme => Heme O. Heme + H2O + trans,trans-Farnesyl diphosphate <=> Heme O + Diphosphate (R07411, EC 2.5.1.141). Catalysed by heme o synthase: TS85_16850.
* Heme O => Heme A. Heme O + H2O + 2 Acceptor <=> Heme A + 2 Reduced acceptor (R07412, EC 1.17.99.9). Catalysed by heme a synthase: TS85_12495.
* Heme => Biliverdin-IX-delta + Fe2+. Heme + 3 Reduced acceptor + 3 Oxygen <=> Biliverdin-IX-delta + CO + Fe2+ + 3 Acceptor + 3 H2O (R11816, EC 1.14.99.58). Catalysed by heme oxygenase (biliverdin-IX-beta and delta-forming): TS85_04935.
* Heme => Biliverdin-IX-beta + Fe2+. Heme + 3 Reduced acceptor + 3 Oxygen <=> Biliverdin-IX-beta + CO + Fe2+ + 3 Acceptor + 3 H2O (R11817, EC 1.14.99.58). Catalysed by heme oxygenase (biliverdin-IX-beta and delta-forming): TS85_04935.
* Cob(I)alamin => Cobamide coenzyme. ATP + Cob(I)alamin <=> Triphosphate + Cobamide coenzyme (R01492, EC 2.5.1.17). Catalysed by cob(I)alamin adenosyltransferase: TS85_16715.
* Cobinamide => Adenosyl cobinamide. ATP + Cobinamide <=> Triphosphate + Adenosyl cobinamide (R07268, EC 2.5.1.17). Catalysed by cob(I)alamin adenosyltransferase: TS85_16715.

[Other genes on the map]
* [EC:6.6.1.1]
